AMP biosynthesis via de novo pathway in Vreelandella andesensis

Class: Purine metabolism. Proteins placed by automatic annotation (unreviewed entries).

Sub-pathway: AMP from IMP
Step 1 of 2: adenylosuccinate synthase (EC 6.3.4.4). Genes: purA (ELY33_05195, A0A3S0Y4P2)
  IMP + L-aspartate + GTP = N(6)-(1,2-dicarboxyethyl)-AMP + GDP + phosphate + 2 H(+) [RHEA:15753]
Step 2 of 2: adenylosuccinate lyase (EC 4.3.2.2). Genes: ELY33_03810 (A0A433KV02)
  (2S)-2-[5-amino-1-(5-phospho-beta-D-ribosyl)imidazole-4-carboxamido]succinate = 5-amino-1-(5-phospho-beta-D-ribosyl)imidazole-4-carboxamide + fumarate [RHEA:23920]
  N(6)-(1,2-dicarboxyethyl)-AMP = fumarate + AMP [RHEA:16853]
